Glycolysis / Gluconeogenesis - Rhincodon typus (whale shark)
KEGG pathway rtp00010
Organism: Rhincodon typus (whale shark) (Eukaryotes > Animals > other Vertebrates > Cartilaginous fishes)
The steps and any description are KEGG's general ones. This genome's genes are matched to them by orthology.
Class: Metabolism > Carbohydrate metabolism

Pyruvate oxidation, pyruvate => acetyl-CoA (module M00307, complete in this genome):
1. Pyruvate + Thiamin diphosphate => 2-(alpha-Hydroxyethyl)thiamine diphosphate. Pyruvate + Thiamin diphosphate <=> 2-(alpha-Hydroxyethyl)thiamine diphosphate + CO2 (R00014, EC 1.2.4.1). Catalysed by pyruvate dehydrogenase E1 component subunit alpha: 109923641; pyruvate dehydrogenase E1 component subunit beta: pdhb (109920849).
2. 2-(alpha-Hydroxyethyl)thiamine diphosphate + Enzyme N6-(lipoyl)lysine <=> [Dihydrolipoyllysine-residue acetyltransferase] S-acetyldihydrolipoyllysine + Thiamin diphosphate (R03270, EC 1.2.4.1). Catalysed by pyruvate dehydrogenase E1 component subunit alpha: 109923641; pyruvate dehydrogenase E1 component subunit beta: pdhb.
3. [Dihydrolipoyllysine-residue acetyltransferase] S-acetyldihydrolipoyllysine <=> Acetyl-CoA + Enzyme N6-(dihydrolipoyl)lysine. Acetyl-CoA + Enzyme N6-(dihydrolipoyl)lysine <=> CoA + [Dihydrolipoyllysine-residue acetyltransferase] S-acetyldihydrolipoyllysine (R02569, EC 2.3.1.12). Catalysed by pyruvate dehydrogenase E2 component (dihydrolipoyllysine-residue acetyltransferase): dlat (109931016).
- Alternative to steps 1-3: Pyruvate => Acetyl-CoA. Pyruvate + CoA + NAD+ <=> Acetyl-CoA + CO2 + NADH + H+ (R00209, EC 1.2.1.104). Catalysed by pyruvate dehydrogenase E1 component subunit alpha: 109923641; pyruvate dehydrogenase E1 component subunit beta: pdhb; dihydrolipoyl dehydrogenase: dldh (109921067); pyruvate dehydrogenase E2 component (dihydrolipoyllysine-residue acetyltransferase): dlat.
4. Enzyme N6-(dihydrolipoyl)lysine <=> Enzyme N6-(lipoyl)lysine. Enzyme N6-(dihydrolipoyl)lysine + NAD+ <=> Enzyme N6-(lipoyl)lysine + NADH + H+ (R07618, EC 1.8.1.4). Catalysed by dihydrolipoyl dehydrogenase: dldh.

Glycolysis (Embden-Meyerhof pathway), glucose => pyruvate (module M00001, partly present):
1. alpha-D-Glucose => alpha-D-Glucose 6-phosphate. ATP + alpha-D-Glucose <=> ADP + alpha-D-Glucose 6-phosphate (R01786, EC 2.7.1.1, 2.7.1.2). Catalysed by hexokinase: 109912598, 109918792; glucokinase: gck (109932925). Alternatively: alpha-D-Glucose + ADP <=> alpha-D-Glucose 6-phosphate + AMP (R09085, EC 2.7.1.147). Catalysed by ADP-dependent glucokinase: adpgk2 (109915605).
2. alpha-D-Glucose 6-phosphate <=> D-Fructose 6-phosphate (R13199, EC 5.3.1.9). Catalysed by glucose-6-phosphate isomerase: gpib (109918644).
3. D-Fructose 6-phosphate => D-Fructose 1,6-bisphosphate. ATP + D-Fructose 6-phosphate <=> ADP + D-Fructose 1,6-bisphosphate (R00756, EC 2.7.1.11). Catalysed by 6-phosphofructokinase 1: 109911438, pfkpa (109912123).
4. D-Fructose 1,6-bisphosphate <=> Glycerone phosphate + D-Glyceraldehyde 3-phosphate (R01068, EC 4.1.2.13). Catalysed by fructose-bisphosphate aldolase, class I: 109914710, 125481714.
5. Glycerone phosphate <=> D-Glyceraldehyde 3-phosphate. Reaction R01015. No gene is listed for this step.
6. D-Glyceraldehyde 3-phosphate <=> 3-Phospho-D-glyceroyl phosphate. D-Glyceraldehyde 3-phosphate + Orthophosphate + NAD+ <=> 3-Phospho-D-glyceroyl phosphate + NADH + H+ (R01061, EC 1.2.1.12). Catalysed by glyceraldehyde-3-phosphate dehydrogenase (phosphorylating), spermatogenic: 109926527.
7. 3-Phospho-D-glyceroyl phosphate <=> 3-Phospho-D-glycerate. ATP + 3-Phospho-D-glycerate <=> ADP + 3-Phospho-D-glyceroyl phosphate (R01512, EC 2.7.2.3). Catalysed by phosphoglycerate kinase: pgk1 (109911329).
8. 3-Phospho-D-glycerate <=> 2-Phospho-D-glycerate. 2-Phospho-D-glycerate <=> 3-Phospho-D-glycerate (R01518, EC 5.4.2.11). Catalysed by 2,3-bisphosphoglycerate-dependent phosphoglycerate mutase: 109924482, pgam1b (109937665); bisphosphoglycerate/phosphoglycerate mutase: 109927982.
9. 2-Phospho-D-glycerate <=> Phosphoenolpyruvate. 2-Phospho-D-glycerate <=> Phosphoenolpyruvate + H2O (R00658, EC 4.2.1.11). Catalysed by enolase 1/2/3: 109923849, eno1a (109937990); enolase 4: eno4 (109930847).
10. Phosphoenolpyruvate => Pyruvate. ATP + Pyruvate <=> ADP + Phosphoenolpyruvate (R00200, EC 2.7.1.40). Catalysed by pyruvate kinase: 109918095.

Gluconeogenesis, oxaloacetate => fructose-6P (module M00003, partly present):
1. Oxaloacetate => Phosphoenolpyruvate. GTP + Oxaloacetate <=> GDP + Phosphoenolpyruvate + CO2 (R00431, EC 4.1.1.32). Catalysed by phosphoenolpyruvate carboxykinase (GTP): pck1 (109913389). Alternatively: ITP + Oxaloacetate <=> IDP + Phosphoenolpyruvate + CO2 (R00726, EC 4.1.1.32). Catalysed by phosphoenolpyruvate carboxykinase (GTP): pck1.
2. Phosphoenolpyruvate <=> 2-Phospho-D-glycerate. Reaction R00658 (109923849, eno1a, eno4), as in step 9 of module M00001.
3. 2-Phospho-D-glycerate <=> 3-Phospho-D-glycerate. Reaction R01518 (109924482, pgam1b, 109927982), as in step 8 of module M00001.
4. 3-Phospho-D-glycerate <=> 3-Phospho-D-glyceroyl phosphate. Reaction R01512 (pgk1), as in step 7 of module M00001.
5. 3-Phospho-D-glyceroyl phosphate <=> D-Glyceraldehyde 3-phosphate. Reaction R01061 (109926527), as in step 6 of module M00001.
6. D-Glyceraldehyde 3-phosphate <=> Glycerone phosphate. Reaction R01015. No gene is listed for this step.
7. Glycerone phosphate + D-Glyceraldehyde 3-phosphate <=> D-Fructose 1,6-bisphosphate. Reaction R01068 (109914710, 125481714), as in step 4 of module M00001.
8. D-Fructose 1,6-bisphosphate => D-Fructose 6-phosphate. D-Fructose 1,6-bisphosphate + H2O <=> D-Fructose 6-phosphate + Orthophosphate (R00762, EC 3.1.3.11). Catalysed by fructose-1,6-bisphosphatase I: 109927261, 109927262.

Further reactions:
- alpha-D-Glucose <=> beta-D-Glucose (R01602, EC 5.1.3.3). Catalysed by aldose 1-epimerase: galm (109911352).
- beta-D-Glucose => beta-D-Glucose 6-phosphate. ATP + beta-D-Glucose <=> ADP + beta-D-Glucose 6-phosphate (R01600, EC 2.7.1.1, 2.7.1.2). Catalysed by hexokinase: 109912598, 109918792; glucokinase: gck.
- beta-D-Glucose <=> beta-D-Glucose 6-phosphate. beta-D-Glucose + ADP <=> beta-D-Glucose 6-phosphate + AMP (R09086, EC 2.7.1.147). Catalysed by ADP-dependent glucokinase: adpgk2.
- alpha-D-Glucose 6-phosphate => alpha-D-Glucose. alpha-D-Glucose 6-phosphate + H2O <=> alpha-D-Glucose + Orthophosphate (R01788, EC 3.1.3.9). Catalysed by glucose-6-phosphatase: 109912270, g6pc1a.2 (109912271), 109912272, g6pc3 (109937261).
- alpha-D-Glucose 6-phosphate <=> beta-D-Glucose 6-phosphate (R02739, EC 5.3.1.9). Catalysed by glucose-6-phosphate isomerase: gpib.
- alpha-D-Glucose 6-phosphate <=> beta-D-Fructose 6-phosphate (R02740, EC 5.3.1.9). Catalysed by glucose-6-phosphate isomerase: gpib.
- 3-Phospho-D-glyceroyl phosphate <=> 2,3-Bisphospho-D-glycerate (R01662, EC 5.4.2.4). Catalysed by bisphosphoglycerate/phosphoglycerate mutase: 109927982.
- 2,3-Bisphospho-D-glycerate <=> 3-Phospho-D-glycerate. 2,3-Bisphospho-D-glycerate + Protein histidine <=> 3-Phospho-D-glycerate + Protein N(tau)-phospho-L-histidine (R01516, EC 5.4.2.11). Catalysed by bisphosphoglycerate/phosphoglycerate mutase: 109927982.
- 2,3-Bisphospho-D-glycerate => 2-Phospho-D-glycerate. 2,3-Bisphospho-D-glycerate + H2O <=> 2-Phospho-D-glycerate + Orthophosphate (R09532, EC 3.1.3.80). Catalysed by multiple inositol-polyphosphate phosphatase / 2,3-bisphosphoglycerate 3-phosphatase: minpp1b (109911866).
- Acetate => Acetyl-CoA. ATP + Acetate + CoA <=> AMP + Diphosphate + Acetyl-CoA (R00235, EC 6.2.1.1). Catalysed by acetyl-CoA synthetase: acss2 (109914199), 109919749, 109935598.
- Acetaldehyde <=> Acetate. Acetaldehyde + NAD+ + H2O <=> Acetate + NADH + H+ (R00710, EC 1.2.1.3). Catalysed by aldehyde dehydrogenase (NAD+): 109919973, 109928755, 109934852; aldehyde dehydrogenase family 9 member A1: aldh9a1a.1 (109934140); aldehyde dehydrogenase family 7 member A1: 109914520.
- (S)-Lactate <=> Pyruvate. (S)-Lactate + NAD+ <=> Pyruvate + NADH + H+ (R00703, EC 1.1.1.27). Catalysed by L-lactate dehydrogenase: 109924180, 109928528, 109938048.
- Ethanol <=> Acetaldehyde. Ethanol + NADP+ <=> Acetaldehyde + NADPH + H+ (R00746, EC 1.1.1.2). Catalysed by alcohol dehydrogenase (NADP+): akr1a1b (109916604), 109927014.
- Ethanol <=> Acetaldehyde. Ethanol + NAD+ <=> Acetaldehyde + NADH + H+ (R00754, EC 1.1.1.1). Catalysed by S-(hydroxymethyl)glutathione dehydrogenase / alcohol dehydrogenase: 109921237.
- D-Glucose 1-phosphate <=> alpha-D-Glucose 6-phosphate (R00959, EC 5.4.2.2). Catalysed by phosphoglucomutase: pgm1 (109913169); phosphoglucomutase / phosphopentomutase: 109916877.

Modules complete in this genome:
- Pyruvate oxidation, pyruvate => acetyl-CoA (M00307)
